Organism: Citrus clementina
Source: MapMan bin assignment (PLAZA 5.0)

Genes assigned to this bin (3):
- LOC18031865 (probable ATP-dependent DNA helicase CHR12)
- LOC18032383 (chromatin structure-remodeling complex protein SYD)
- LOC18047559 (ATP-dependent helicase BRM)

MapMan bin: Chromatin organisation > nucleosome remodeling > SWI/SNF chromatin remodeling complexes > core modules > ATPase component SYD/BRM/MINU
Identifier: 12.4.1.1.1
Parent bin: Chromatin organisation > nucleosome remodeling > SWI/SNF chromatin remodeling complexes > core modules
